Arrhythmogenic right ventricular cardiomyopathy - Talpa occidentalis (Iberian mole)
KEGG pathway tod05412
Organism: Talpa occidentalis (Iberian mole) (Eukaryotes > Animals > Mammals > Eulipotyphla)
The steps and any description are KEGG's general ones. This genome's genes are matched to them by orthology.
Class: Human Diseases > Cardiovascular disease

Interactions and regulation (reference wiring, genes placed by orthology)
* LAMA1/LAMA2 binds DAG1.
* DAG1 binds DAG1.
* SSPN binds the complex of SGCD + SGCG/SGCZ + SGCB + SGCA/SGCE.
* The complex of SGCD + SGCG/SGCZ + SGCB + SGCA/SGCE binds DAG1.
* DMD binds DAG1.
* CAV3 binds NOS1.
* NOS1 binds the complex of SNTA1/SNTB1/SNTB2 + DTNA + DMD.
* Calcium cation activates RYR2.
* CDH2 binds CDH2.
* CTNNB1 activates TCF7 group (TCF7, TCF7L1, TCF7L2, LEF1).
* JUP activates TCF7 group.
* DSC2 has lost its interaction with DSC2.
* DSG2 has lost its interaction with DSG2.
* DSC2 has lost its interaction with DSG2.
* GJA1 binds GJA1.
* DSG2 has lost its interaction with DSC2.

Genes
* CTNNB1 (119258501): catenin beta-1 [K02105]
* TCF7 (119243471): transcription factor 7 isoform X1 [K02620]
* TCF7L1 (119259123): transcription factor 7-like 1 isoform X1 [K04490]
* TCF7L2 (119234547): LOW QUALITY PROTEIN: transcription factor 7-like 2 [K04491]
* LEF1 (119242944): lymphoid enhancer-binding factor 1 isoform X1 [K04492]
* CACNA1C (119247058): voltage-dependent L-type calcium channel subunit alpha-1C isoform X1 [K04850]
* CACNA1D (119237589): voltage-dependent L-type calcium channel subunit alpha-1D isoform X1 [K04851]
* CACNA1F (119246715): voltage-dependent L-type calcium channel subunit alpha-1F isoform X1 [K04853]
* CACNA1S (119234060): voltage-dependent L-type calcium channel subunit alpha-1S [K04857]
* CACNA2D1 (119250335): voltage-dependent calcium channel subunit alpha-2/delta-1 isoform X1 [K04858]
* CACNA2D2 (119260629): voltage-dependent calcium channel subunit alpha-2/delta-2 isoform X1 [K04859]
* CACNA2D3 (119261446): LOW QUALITY PROTEIN: voltage-dependent calcium channel subunit alpha-2/delta-3 [K04860]
* CACNA2D4 (119247057): voltage-dependent calcium channel subunit alpha-2/delta-4 [K04861]
* CACNB1 (119230560): voltage-dependent L-type calcium channel subunit beta-1 isoform X1 [K04862]
* CACNB2 (119244728): voltage-dependent L-type calcium channel subunit beta-2 isoform X6 [K04863]
* CACNB3 (119247877): voltage-dependent L-type calcium channel subunit beta-3 isoform X1 [K04864]
* CACNB4 (119255835): voltage-dependent L-type calcium channel subunit beta-4 isoform X1 [K04865]
* CACNG1 (119232676): voltage-dependent calcium channel gamma-1 subunit [K04866]
* CACNG2 (119247301): voltage-dependent calcium channel gamma-2 subunit [K04867]
* CACNG3 (119240188): voltage-dependent calcium channel gamma-3 subunit [K04868]
* CACNG4 (119232189): voltage-dependent calcium channel gamma-4 subunit [K04869]
* CACNG5 (119232341): voltage-dependent calcium channel gamma-5 subunit [K04870]
* CACNG6 (119250473): voltage-dependent calcium channel gamma-6 subunit isoform X1 [K04871]
* CACNG7 (119249715): voltage-dependent calcium channel gamma-7 subunit [K04872]
* CACNG8 (119250472): LOW QUALITY PROTEIN: voltage-dependent calcium channel gamma-8 subunit [K04873]
* RYR2 (119244119): ryanodine receptor 2 [K04962]
* LAMA1 (119243181): laminin subunit alpha-1 isoform X1 [K05637]
* LAMA2 (119251530): laminin subunit alpha-2 [K05637]
* CTNNA3 (119234426): catenin alpha-3 [K05691]
* CTNNA1 (119243417): catenin alpha-1 [K05691]
* CTNNA2 (119259116): catenin alpha-2 isoform X8 [K05691]
* ACTG1 (119230923): actin, cytoplasmic 2 [K05692]
* ACTB (119241647): actin, cytoplasmic 1 [K05692]
* ITGB1 (119244619): integrin beta-1 [K05719]
* SLC8A3 (119239236): sodium/calcium exchanger 3 isoform X1 [K05849]
* SLC8A2 (119249491): LOW QUALITY PROTEIN: sodium/calcium exchanger 2 [K05849]
* SLC8A1 (119259371): sodium/calcium exchanger 1 isoform X1 [K05849]
* ATP2A3 (119231305): sarcoplasmic/endoplasmic reticulum calcium ATPase 3 isoform X1 [K05853; EC 7.2.2.10]
* ATP2A1 (119241790): sarcoplasmic/endoplasmic reticulum calcium ATPase 1 isoform X1 [K05853; EC 7.2.2.10]
* ATP2A2 (119245001): sarcoplasmic/endoplasmic reticulum calcium ATPase 2 isoform X1 [K05853; EC 7.2.2.10]
* DAG1 (119260195): dystroglycan 1 [K06265]
* ITGA2B (119231095): integrin alpha-IIb [K06476]
* ITGA1 (119261356): integrin alpha-1 isoform X1 [K06480]
* ITGA2 (119261366): integrin alpha-2 isoform X1 [K06481]
* ITGA3 (119232129): integrin alpha-3 [K06482]
* ITGA4 (119255992): integrin alpha-4 isoform X1 [K06483]
* ITGA5 (119248012): integrin alpha-5 [K06484]
* ITGA6 (119255931): integrin alpha-6 isoform X1 [K06485]
* ITGAV (119256010): integrin alpha-V isoform X1 [K06487]
* ITGB3 (119230608): integrin beta-3 [K06493]
* ITGB4 (119231693): integrin beta-4 isoform X1 [K06525]
* ITGA7 (119248024): integrin alpha-7 isoform X1 [K06583]
* ITGA8 (119244715): integrin alpha-8 [K06584]
* ITGA9 (119257958): LOW QUALITY PROTEIN: integrin alpha-9 [K06585]
* ITGA10 (119236364): integrin alpha-10 [K06586]
* ITGA11 (119238788): integrin alpha-11 [K06587]
* ITGB5 (119257448): integrin beta-5 [K06588]
* ITGB6 (119254765): integrin beta-6 [K06589]
* ITGB7 (119247980): integrin beta-7 [K06590]
* ITGB8 (119243189): integrin beta-8 isoform X1 [K06591]
* CDH2 (119242796): cadherin 2, type 1, N-cadherin [K06736]
* GJA1 (119252839): gap junction alpha-1 protein [K07372]
* DSG2 (119243121): desmoglein 2 [K07597]
* DSC2 (119243122): desmocollin 2 [K07601]
* DES (119256239): desmin [K07610]
* JUP (119230709): junction plakoglobin [K10056]
* DMD (119245718): LOW QUALITY PROTEIN: dystrophin [K10366]
* DSP (119251586): desmoplakin isoform X1 [K10381]
* SGCD (119236872): delta-sarcoglycan [K12563]
* SGCG (119258767): gamma-sarcoglycan [K12564]
* SGCA (119231555): alpha-sarcoglycan [K12565]
* SGCB (119260826): beta-sarcoglycan [K12566]
* EMD (119245793): emerin [K12569]
* LMNA (119237133): lamin isoform X1 [K12641]
* PKP2 (119247547): plakophilin 2 [K12642]
* CAV3 (119252414): caveolin 3 [K12959]
* NOS1 (119244938): nitric oxide synthase, brain isoform X1 [K13240; EC 1.14.13.39]
* ACTN2 (119244575): alpha-actinin-2 isoform X1 [K21073]
* SSPN (119247623): sarcospan [K22194]
* SNTA1 (119234074): alpha-syntrophin [K24063]
* SNTB1 (119238463): beta-syntrophin [K24064]
* SNTB2 (119248998): beta-syntrophin [K24064]
* DTNA (119243110): dystrobrevin alpha [K26998]
* SGCE (119242327): epsilon-sarcoglycan [K27061]
* SGCZ (119257763): zeta-sarcoglycan [K27062]
